# Protein modification > glycosylation > N-linked glycosylation > dolichol-phosphate-linked oligosaccharide precursor assembly > alpha-1,3/1,6-mannosyltransferase (ALG2)

Organism: Capsicum annuum
Source: MapMan bin assignment (PLAZA 5.0)

Genes assigned to this bin (2):
- CAN.G4738.1
- CAN.G874.81

Identifier: 18.1.1.4.4
Parent bin: Protein modification > glycosylation > N-linked glycosylation > dolichol-phosphate-linked oligosaccharide precursor assembly
